Organism: Salinimonas marina. Proteins placed by automatic annotation (unreviewed entries).

Sub-pathway: glycine from L-threonine
Step 1 of 2: L-threonine 3-dehydrogenase (EC 1.1.1.103). Genes: tdh (IT774_00020, A0A7S9DXF1)
  L-threonine + NAD(+) = (2S)-2-amino-3-oxobutanoate + NADH + H(+) [RHEA:13161]
Step 2 of 2: glycine C-acetyltransferase (EC 2.3.1.29). Genes: kbl (IT774_00015, A0A7S9DXE0)
  glycine + acetyl-CoA = (2S)-2-amino-3-oxobutanoate + CoA [RHEA:20736]

Pathway: L-threonine degradation via oxydo-reductase pathway (amino-acid degradation) in Salinimonas marina.
